# Predicted complex CLEC12B-COQ2-GASK1A-RFNG and others
Organism: Homo sapiens
Complex Portal accession: CPX-11554

Components:
1. TPST1 (Protein-tyrosine sulfotransferase 1, UniProt O60507)
2. CLEC12B (C-type lectin domain family 12 member B, UniProt Q2HXU8)
3. COQ2 (4-hydroxybenzoate polyprenyltransferase, mitochondrial, UniProt Q96H96)
4. GASK1A (Golgi-associated kinase 1A, UniProt Q9UFP1)
5. RFNG (Beta-1,3-N-acetylglucosaminyltransferase radical fringe, UniProt Q9Y644)

hu.MAP: huMAP3_08440.1
Evidence: machine learning method evidence used in automatic assertion (ECO:0008004)